# Quorum sensing - Leuconostoc gelidum JB7
KEGG pathway lge02024
Organism: Leuconostoc gelidum JB7 (Prokaryotes > Bacteria > Bacilli > Leuconostoc)
Projected from a reference pathway through KEGG orthologs, so not all of it need apply to this organism.
Class: Cellular Processes > Cellular community - prokaryotes

Quorum sensing (QS) is a regulatory system that allows bacteria to share information about cell density and adjust gene expression accordingly. All QS bacteria produce and release chemical signal molecules called autoinducers (AIs) that increase in concentration as a function of cell density. The most commonly studied AIs belong to one of the following three categories: acylated homoserine lactones, also referred to as AI-1, used by Gram-negative bacteria; peptide signals, used by Gram-positive bacteria; and AI-2, used by both Gram-negative and Gram-positive bacteria. QS can be divided into at least 4 steps: production of AIs by the bacterial cell; release of AIs, either actively or passively, into the surrounding environment; recognition of AIs by specific receptors; and leading to changes in gene regulation once they exceed a threshold concentration. The processes controlled by QS include virulence, competence, conjugation, antibiotic production, motility, sporulation, and biofilm formation.

## Interactions and regulation (reference wiring, genes placed by orthology)
Key: -> activation, -| inhibition, => induced expression, =| repressed expression, --- binding, -+- dissociation, ..> indirect effect, -/- lost interaction, ... state change.
C269_00635 [agrC] -> C269_00640 [agrA] (phosphorylation)
C269_00640 [agrA] => C269_00640 [agrA]; C269_00635 [agrC]
Oxygen -> C269_01815 [ciaH]
C269_01815 [ciaH] -> C269_01810 [ciaR] (phosphorylation)
C269_00640 [agrA] => C269_00175 [blpA]/C269_00530 [blpA]; C269_00180 [blpB]
C269_01850 [luxS] is linked to R-THMF (relation type not given)

## Genes
C269_00085: transcriptional activator, Rgg/GadR/MutR family protein [K20373]
C269_00125: hypothetical protein [K09936]
C269_00175: bacteriocin ABC transporter ATP binding/permease protein [K20344]
C269_00180: lactococcin A ABC transporter permease [K20345]
C269_00530: hypothetical protein [K20344]
C269_00635: two-component sensor kinase [K07706; EC 2.7.13.3]
C269_00640: response regulator [K07707]
C269_01020: Acyl-CoA synthetases (AMP-forming)/AMP-acid ligases II [K01897; EC 6.2.1.3]
C269_01085: oligopeptide ABC transporter substrate-binding protein [K15580]
C269_01090: oligopeptide transporter permease OppB [K15581]
C269_01095: oligopeptide ABC transporter permease [K15582]
C269_01100: oligopeptide transporter ATP-binding protein OppD [K15583]
C269_01105: oligopeptide transporter ATP-binding protein OppF [K10823]
C269_01690: preprotein translocase subunit SecE [K03073]
C269_01810: two-component response regulator [K14983]
C269_01815: histidine protein kinase sensor protein [K14982; EC 2.7.13.3]
C269_01850: S-ribosylhomocysteinase [K07173; EC 4.4.1.21]
C269_01855: lipoprotein [K15580]
secY (C269_02650): preprotein translocase subunit SecY [K03076]
C269_02670: preprotein translocase subunit SecA [K03070; EC 7.4.2.8]
C269_02920: signal recognition particle-docking protein FtsY [K03110]
C269_02930: signal recognition particle protein [K03106; EC 3.6.5.4]
C269_04575: integral membrane protein [K09936]
C269_04900: transcriptional activator [K20374]
C269_06985: preprotein translocase subunit SecG [K03075]
C269_06995: membrane protein OxaA [K03217]
C269_07160: protein translocase subunit [K03210]
secY (C269_08190): preprotein translocase subunit SecY [K03076]
C269_08350: preprotein translocase subunit SecA [K03070; EC 7.4.2.8]
C269_09025: membrane protein OxaA [K03217]

## Compounds on the reference map, across all species
Oxygen; Orthophosphate; Sulfate; Succinate semialdehyde; 4-Aminobutanoate; L-Noradrenaline; L-Adrenaline; L-Fucose; N-Butyryl-L-homoserine lactone; N-(3-Oxooctanoyl)homoserine lactone; N-Heptanoylhomoserine lactone; N-(3-Hydroxy-7-cis-tetradecenoyl)homoserine lactone; 2-Heptyl-3-hydroxy-quinolone; AI-2; 3',5'-Cyclic diGMP; CAI-1; N-Acyl-L-homoserine lactone; cis-11-Methyl-2-dodecenoic acid; 2-Heptyl-4(1H)-quinolone; N-(4-Coumaroyl)-L-homoserine lactone; (4S)-4-Hydroxy-5-phosphooxypentane-2,3-dione; N-(3-Hydroxybutanoyl)-L-homoserine lactone; N-Hexanoyl-L-homoserine lactone; N-(3-Oxohexanoyl)-L-homoserine lactone; N-Octanoyl-L-homoserine lactone; N-3-Hydroxyoctanoyl-L-homoserine lactone; N-3-Oxo-dodecanoyl-L-homoserine lactone; cis-2-Dodecenoic acid; AIP-1; CSP; CSP; Blp; SHP2; SHP3; cCF10; iCF10; cAD1; iAD1; ComX pheromone; PhrA pentapeptide; PhrC pentapeptide; PhrE pentapeptide; PhrF pentapeptide; PhrG pentapeptide; PhrH pentapeptide; PhrK pentapeptide; NprX peptide; PapR peptide; AIP-2; AIP-3; AIP-4; AgrD peptide; AgrD1 peptide; GBAP; R-THMF
